Selenocysteinyl-tRNA(Sec) biosynthesis in Desulfonauticus submarinus

Class: Aminoacyl-tRNA biosynthesis. Proteins placed by automatic annotation (unreviewed entries).

Sub-pathway: L-seryl-tRNA(Sec) from L-serine and tRNA(Sec)
Step 1 of 1: serine--tRNA ligase (EC 6.1.1.11). Genes: serS (SAMN04488516_106102, A0A1H0E297)
  tRNA(Sec) + L-serine + ATP = L-seryl-tRNA(Sec) + AMP + diphosphate + H(+) [RHEA:42580]
  tRNA(Ser) + L-serine + ATP = L-seryl-tRNA(Ser) + AMP + diphosphate + H(+) [RHEA:12292]

Sub-pathway: selenocysteinyl-tRNA(Sec) from L-seryl-tRNA(Sec) (bacterial route)
Step 1 of 1: L-seryl-tRNA(Sec) selenium transferase (EC 2.9.1.1). Genes: selA (SAMN04488516_11322, A0A1H0FMJ2)
  L-seryl-tRNA(Sec) + selenophosphate + H(+) = L-selenocysteinyl-tRNA(Sec) + phosphate [RHEA:22728]
